Amino sugar and nucleotide sugar metabolism in Cycloclasticus sp. (strain P1)
Subsystem of Path2Models BMID000000142644, a genome-scale metabolic model of Cycloclasticus sp. (strain P1). It holds 18 reactions and 15 genes.
The model assigns no subsystems; reactions are grouped by the KEGG pathway of their KEGG reaction, so a group may be only a fragment of its pathway. Arrows are two-way because the pipeline did not curate directions.

- H(+) + diphosphate(3-) + UDP-D-glucose(2-) <-> H(+) + UTP (3-) + alpha-D-glucose 1-phosphate(2-) in the intracellular. UTP:alpha-D-glucose-1-phosphate uridylyltransferase (EC 2.7.7.9), encoded by Q91_1973.
- alpha-D-glucose 6-phosphate(2-) <-> alpha-D-glucose 1-phosphate(2-) in the intracellular. alpha-D-Glucose 1-phosphate 1,6-phosphomutase (EC 5.4.2.10, 5.4.2.2, 5.4.2.5, 5.4.2.6, 5.4.2.8), encoded by Q91_1911.
- H(+) + diphosphate(3-) + UDP-N-acetyl-alpha-D-glucosamine(2-) <-> H(+) + UTP (3-) + N-acetyl-alpha-D-glucosamine 1-phosphate(2-) in the intracellular. UTP:N-acetyl-alpha-D-glucosamine-1-phosphate uridylyltransferase (EC 2.7.7.23), encoded by Q91_2202.
- H(+) + CoA + N-acetyl-alpha-D-glucosamine 1-phosphate(2-) <-> acetyl-CoA(4-) + alpha-D-glucosamine 1-phosphate(1-) in the intracellular. Acetyl-CoA:D-glucosamine-1-phosphate N-acetyltransferase (EC 2.3.1.157), encoded by Q91_2202.
- alpha-D-glucosamine 1-phosphate(1-) <-> 2-ammonio-2-deoxy-D-glucopyranose 6-phosphate(1-) in the intracellular. D-Glucosamine 1-phosphate 1,6-phosphomutase (EC 5.4.2.10, 5.4.2.2), encoded by Q91_1448.
- L-glutamine zwitterion + beta-D-fructofuranose 6-phosphate(2-) <-> 2-ammonio-2-deoxy-D-glucopyranose 6-phosphate(1-) + L-glutamate in the intracellular. L-glutamine:D-fructose-6-phosphate isomerase (deaminating) (EC 2.6.1.16), encoded by Q91_2201 or Q91_2037.
- H2O + 2-ammonio-2-deoxy-D-glucopyranose 6-phosphate(1-) <-> NH4(+) + beta-D-fructofuranose 6-phosphate(2-) in the intracellular. D-glucosamine-6-phosphate aminohydrolase (ketol isomerizing) (EC 3.5.99.6), encoded by Q91_2037 or Q91_2201.
- beta-D-fructofuranose 6-phosphate(2-) <-> alpha-D-glucose 6-phosphate(2-) in the intracellular. alpha-D-Glucose 6-phosphate ketol-isomerase (EC 5.3.1.9), encoded by Q91_1972.
- alpha-D-mannose 1-phosphate(2-) <-> D-mannopyranose 6-phosphate(2-) in the intracellular. D-mannose 6-phosphate 1,6-phosphomutase (EC 5.4.2.8), encoded by Q91_1911.
- H(+) + GDP-4-dehydro-6-deoxy-alpha-D-mannose(2-) + NADPH <-> GDP-beta-L-fucose(2-) + NADP(+) in the intracellular. GDP-L-fucose:NADP+ 4-oxidoreductase (3,5-epimerizing) (EC 1.1.1.271), encoded by Q91_0390.
- H(+) + UDP-N-acetyl-3-O-(1-carboxylatovinyl)-alpha-D-glucosamine + NADPH <-> NADP(+) + UDP-N-acetyl-alpha-D-muramate in the intracellular. UDP-N-acetylmuramate:NADP+ oxidoreductase (EC 1.1.1.158), encoded by Q91_0367.
- H(+) + NADH(2-) + UDP-N-acetyl-3-O-(1-carboxylatovinyl)-alpha-D-glucosamine <-> UDP-N-acetyl-alpha-D-muramate + NAD(+) in the intracellular. UDP-N-acetylmuramate:NADP+ oxidoreductase (EC 1.1.1.158), encoded by Q91_0367.
- H2O + UDP-D-glucose(2-) + 2 NAD(+) <-> 3 H(+) + 2 NADH(2-) + UDP-alpha-D-glucuronate(3-) in the intracellular. UDP-glucose:NAD+ 6-oxidoreductase (EC 1.1.1.22), encoded by Q91_2184.
- H2O + 2 NAD(+) + UDP-N-acetyl-alpha-D-galactosamine <-> 2 H(+) + H(+) + 2 NADH(2-) + UDP-N-2-acetamido-2-deoxy-alpha-D-glucuronate in the intracellular. R06894 (EC 1.1.1.-), encoded by Q91_0701.
- H2O + GDP-4-dehydro-6-deoxy-alpha-D-mannose(2-) <-> GDP-alpha-D-mannose in the intracellular. GDP-mannose 4,6-hydro-lyase (GDP-4-dehydro-6-deoxy-D-mannose-forming) (EC 4.2.1.47), encoded by Q91_0389.
- UDP-D-glucose(2-) <-> UDP-alpha-D-galactose in the intracellular. UDP-glucose 4-epimerase (EC 5.1.3.2), encoded by Q91_1499.
- UDP-N-acetyl-alpha-D-glucosamine(2-) + phosphoenolpyruvate <-> UDP-N-acetyl-3-O-(1-carboxylatovinyl)-alpha-D-glucosamine + phosphate in the intracellular. Phosphoenolpyruvate:UDP-N-acetyl-D-glucosamine 1-carboxyvinyl-transferase (EC 2.5.1.7), encoded by Q91_1635.
- N,N'-diacetylchitobiose + H2O <-> 2 N-acetyl-D-glucosamine in the intracellular. chitobiose N-acetylglucosaminohydrolase (EC 3.2.1.52), encoded by Q91_0832.